A KEGG organism pathway
Organism: Candidatus Nitrosocosmicus oleophilus (Prokaryotes > Archaea > Nitrososphaerota > Nitrosocosmicus)
Projected from a reference pathway through KEGG orthologs, so not all of it need apply to this organism.

Reaction sequence 1 (genes listed for only part of it)
(1) Acetyl-CoA + Oxaloacetate <=> Citrate. Citrate + CoA <=> Acetyl-CoA + H2O + Oxaloacetate (R00351, EC 2.3.3.1, 2.3.3.5). Catalysed by citrate synthase: citZ (NMY3_02546).
(2) Citrate <=> Isocitrate. Citrate <=> cis-Aconitate + H2O (R01325, EC 4.2.1.3). Catalysed by aconitate hydratase: citB (NMY3_03228). Then: Isocitrate <=> cis-Aconitate + H2O (R01900, EC 4.2.1.3). Catalysed by aconitate hydratase: citB. Alternatively: Citrate <=> Isocitrate (R01324, EC 4.2.1.3). Catalysed by aconitate hydratase: citB.
(3) Isocitrate <=> 2-Oxoglutarate. Isocitrate + NAD+ <=> 2-Oxoglutarate + CO2 + NADH + H+ (R00709, EC 1.1.1.41). Catalysed by isocitrate dehydrogenase (NAD+): hicd_1 (NMY3_01427).
(4) 2-Oxoglutarate + Enzyme N6-(lipoyl)lysine => [Dihydrolipoyllysine-residue succinyltransferase] S-succinyldihydrolipoyllysine. Reaction R00621 then R03316 or R01700. No gene is listed for this step.
(5) [Dihydrolipoyllysine-residue succinyltransferase] S-succinyldihydrolipoyllysine <=> Succinyl-CoA + Enzyme N6-(dihydrolipoyl)lysine. Reaction R02570. No gene is listed for this step.
(6) Enzyme N6-(dihydrolipoyl)lysine <=> Enzyme N6-(lipoyl)lysine. Reaction R07618. No gene is listed for this step.
  Alternative to steps 4-5: 2-Oxoglutarate <=> Succinyl-CoA. 2 Reduced ferredoxin + Succinyl-CoA + CO2 + 2 H+ <=> 2 Oxidized ferredoxin + 2-Oxoglutarate + CoA (R01197, EC 1.2.7.11, 1.2.7.3). Catalysed by 2-oxoglutarate/2-oxoacid ferredoxin oxidoreductase subunit alpha: korA (NMY3_03277); 2-oxoglutarate/2-oxoacid ferredoxin oxidoreductase subunit beta: korB (NMY3_03278).
(7) Succinyl-CoA <=> Succinate. ATP + Succinate + CoA <=> ADP + Orthophosphate + Succinyl-CoA (R00405, EC 6.2.1.5). Catalysed by succinyl-CoA synthetase alpha subunit: sucD_2 (NMY3_03334); succinyl-CoA synthetase beta subunit: sucC (NMY3_03335).
(8) Succinate <=> Fumarate. Quinone + Succinate <=> Hydroquinone + Fumarate (R02164, EC 1.3.5.1). Catalysed by succinate dehydrogenase flavoprotein subunit: sdhA_1 (NMY3_00189), frdA (NMY3_00944); succinate dehydrogenase iron-sulfur subunit: frdB (NMY3_00947); succinate dehydrogenase cytochrome b subunit: NMY3_00945; succinate dehydrogenase membrane anchor subunit: NMY3_00946.
(9) Fumarate <=> (S)-Malate. (S)-Malate <=> Fumarate + H2O (R01082, EC 4.2.1.2). Catalysed by fumarate hydratase, class II: fumC (NMY3_01319).
(10) (S)-Malate <=> Oxaloacetate. (S)-Malate + NAD+ <=> Oxaloacetate + NADH + H+ (R00342, EC 1.1.1.37). Catalysed by malate dehydrogenase: mdh (NMY3_01945).

Further reactions
  Pyruvate <=> Acetyl-CoA. 2 Reduced ferredoxin + Acetyl-CoA + CO2 + 2 H+ <=> 2 Oxidized ferredoxin + Pyruvate + CoA (R01196, EC 1.2.7.11). Catalysed by 2-oxoglutarate/2-oxoacid ferredoxin oxidoreductase subunit alpha: korA; 2-oxoglutarate/2-oxoacid ferredoxin oxidoreductase subunit beta: korB.
  Oxaloacetate => Phosphoenolpyruvate. ATP + Oxaloacetate <=> ADP + Phosphoenolpyruvate + CO2 (R00341, EC 4.1.1.49). Catalysed by phosphoenolpyruvate carboxykinase (ATP): pckA (NMY3_03308).

Compounds on the reference map, across all species
Pyruvate; Acetyl-CoA; 2-Oxoglutarate; Oxaloacetate; Succinate; Thiamin diphosphate; Phosphoenolpyruvate; Succinyl-CoA; Fumarate; (S)-Malate; Citrate; Isocitrate; cis-Aconitate; 2-(alpha-Hydroxyethyl)thiamine diphosphate; Oxalosuccinate; 3-Carboxy-1-hydroxypropyl-ThPP; Enzyme N6-(lipoyl)lysine; Enzyme N6-(dihydrolipoyl)lysine; [Dihydrolipoyllysine-residue succinyltransferase] S-succinyldihydrolipoyllysine; [Dihydrolipoyllysine-residue acetyltransferase] S-acetyldihydrolipoyllysine

The pathway described above: Citrate cycle (TCA cycle) - Candidatus Nitrosocosmicus oleophilus
KEGG pathway taa00020
Class: Metabolism > Carbohydrate metabolism

The citrate cycle (TCA cycle, Krebs cycle) is an important aerobic pathway for the final steps of the oxidation of carbohydrates and fatty acids. The cycle starts with acetyl-CoA, the activated form of acetate, derived from glycolysis and pyruvate oxidation for carbohydrates and from beta oxidation of fatty acids. The two-carbon acetyl group in acetyl-CoA is transferred to the four-carbon compound of oxaloacetate to form the six-carbon compound of citrate. In a series of reactions two carbons in citrate are oxidized to CO2 and the reaction pathway supplies NADH for use in the oxidative phosphorylation and other metabolic processes. The pathway also supplies important precursor metabolites including 2-oxoglutarate. At the end of the cycle the remaining four-carbon part is transformed back to oxaloacetate. According to the genome sequence data, many organisms seem to lack genes for the full cycle, but contain genes for specific segments.

Modules complete in this genome
  Citrate cycle, first carbon oxidation, oxaloacetate => 2-oxoglutarate (M00010)
  Citrate cycle, second carbon oxidation, 2-oxoglutarate => oxaloacetate (M00011)
  Gluconeogenesis, oxaloacetate => fructose-6P (M00003)
  Citrate cycle (TCA cycle, Krebs cycle) (M00009)

Related pathways
  Glycolysis / Gluconeogenesis; Fatty acid biosynthesis; Fatty acid degradation; Oxidative phosphorylation; Arginine biosynthesis; Alanine, aspartate and glutamate metabolism; Valine, leucine and isoleucine degradation; Tyrosine metabolism; D-Amino acid metabolism; Glyoxylate and dicarboxylate metabolism
